Organism: Krasilnikoviella flava. Proteins placed by automatic annotation (unreviewed entries).

Sub-pathway: N(2)-acetyl-L-ornithine from L-glutamate
Step 1 of 4: amino-acid N-acetyltransferase (EC 2.3.1.1); glutamate N-acetyltransferase (EC 2.3.1.35). Genes: argJ (SAMN04324258_4009, A0A1T5LV17), argJ (SAMN04324258_4190, A0A1T5LZ54)
  L-glutamate + acetyl-CoA = N-acetyl-L-glutamate + CoA + H(+) [RHEA:24292]
  N(2)-acetyl-L-ornithine + L-glutamate = N-acetyl-L-glutamate + L-ornithine [RHEA:15349]
Step 2 of 4: acetylglutamate kinase (EC 2.7.2.8). Genes: argB (SAMN04324258_4010, A0A1T5LW51)
  N-acetyl-L-glutamate + ATP = N-acetyl-L-glutamyl 5-phosphate + ADP [RHEA:14629]
Step 3 of 4: N-acetyl-gamma-glutamyl-phosphate reductase (EC 1.2.1.38). Genes: argC (SAMN04324258_4008, A0A1T5LW41)
  N-acetyl-L-glutamate 5-semialdehyde + phosphate + NADP(+) = N-acetyl-L-glutamyl 5-phosphate + NADPH + H(+) [RHEA:21588]

Sub-pathway: carbamoyl phosphate from bicarbonate
Step 1 of 1: carbamoyl-phosphate synthase (glutamine-hydrolyzing) (EC 6.3.5.5). Genes: carA (SAMN04324258_2955, A0A1T5L7D5)
  hydrogencarbonate + L-glutamine + 2 ATP + H2O = carbamoyl phosphate + L-glutamate + 2 ADP + phosphate + 2 H(+) [RHEA:18633]
  L-glutamine + H2O = L-glutamate + NH4(+) [RHEA:15889]
Step 1 of 1: carbamoyl-phosphate synthase (glutamine-hydrolyzing) (EC 6.3.5.5); carbamoyl-phosphate synthase (ammonia) (EC 6.3.4.16). Genes: carB (SAMN04324258_2954, A0A1T5L5K2)
  hydrogencarbonate + L-glutamine + 2 ATP + H2O = carbamoyl phosphate + L-glutamate + 2 ADP + phosphate + 2 H(+) [RHEA:18633]
  hydrogencarbonate + NH4(+) + 2 ATP = carbamoyl phosphate + 2 ADP + phosphate + 2 H(+) [RHEA:18029]

Sub-pathway: L-arginine from L-ornithine and carbamoyl phosphate
Step 2 of 3: argininosuccinate synthase (EC 6.3.4.5). Genes: argG (SAMN04324258_4014, A0A1T5LVE9)
  L-citrulline + L-aspartate + ATP = 2-(N(omega)-L-arginino)succinate + AMP + diphosphate + H(+) [RHEA:10932]
Step 3 of 3: argininosuccinate lyase (EC 4.3.2.1). Genes: argH (SAMN04324258_4015, A0A1T5LW76)
  2-(N(omega)-L-arginino)succinate = fumarate + L-arginine [RHEA:24020]

Not placed at a step:
Other members. Genes: argR (SAMN04324258_4013, A0A1T5LV01)

Pathway: L-arginine biosynthesis (amino-acid biosynthesis) in Krasilnikoviella flava.
